AHYPO_013588 targets
Amaranthus hypochondriacus, PlantRegMap

Method: promoter scan with the factor's binding motif, no further support

Genes with the motif in their promoter (622):
AHYPO_000009 AHYPO_000055 AHYPO_000057 AHYPO_000062 AHYPO_000097 AHYPO_000103 AHYPO_000153 AHYPO_000160 AHYPO_000192 AHYPO_000195 AHYPO_000294 AHYPO_000304 AHYPO_000354 AHYPO_000374 AHYPO_000405 AHYPO_000543 AHYPO_000562 AHYPO_000563 AHYPO_000581 AHYPO_000598 AHYPO_000605 AHYPO_000654 AHYPO_000660 AHYPO_000690 AHYPO_000716
AHYPO_000769 AHYPO_000774 AHYPO_000808 AHYPO_000834 AHYPO_000835 AHYPO_000859 AHYPO_000860 AHYPO_000903 AHYPO_000910 AHYPO_001050 AHYPO_001084 AHYPO_001125 AHYPO_001147 AHYPO_001156 AHYPO_001159 AHYPO_001167 AHYPO_001253 AHYPO_001275 AHYPO_001281 AHYPO_001283 AHYPO_001304 AHYPO_001320 AHYPO_001357 AHYPO_001359 AHYPO_001393
AHYPO_001478 AHYPO_001650 AHYPO_001652 AHYPO_001654 AHYPO_001766 AHYPO_001804 AHYPO_001903 AHYPO_001911 AHYPO_001916 AHYPO_001917 AHYPO_001925 AHYPO_001965 AHYPO_001987 AHYPO_002114 AHYPO_002174 AHYPO_002184 AHYPO_002202 AHYPO_002208 AHYPO_002217 AHYPO_002258 AHYPO_002273 AHYPO_002282 AHYPO_002299 AHYPO_002311 AHYPO_002361
AHYPO_002405 AHYPO_002410 AHYPO_002494 AHYPO_002627 AHYPO_002638 AHYPO_002763 AHYPO_002823 AHYPO_002831 AHYPO_002841 AHYPO_002848 AHYPO_002852 AHYPO_002903 AHYPO_002987 AHYPO_003008 AHYPO_003104 AHYPO_003132 AHYPO_003139 AHYPO_003238 AHYPO_003250 AHYPO_003308 AHYPO_003326 AHYPO_003328 AHYPO_003337 AHYPO_003404 AHYPO_003415
AHYPO_003416 AHYPO_003433 AHYPO_003588 AHYPO_003599 AHYPO_003651 AHYPO_003655 AHYPO_003728 AHYPO_003734 AHYPO_003770 AHYPO_003799 AHYPO_003863 AHYPO_003989 AHYPO_004115 AHYPO_004124 AHYPO_004125 AHYPO_004131 AHYPO_004137 AHYPO_004159 AHYPO_004224 AHYPO_004254 AHYPO_004438 AHYPO_004467 AHYPO_004547 AHYPO_004561 AHYPO_004597
AHYPO_004603 AHYPO_004637 AHYPO_004795 AHYPO_004818 AHYPO_004824 AHYPO_004844 AHYPO_004849 AHYPO_004860 AHYPO_004964 AHYPO_004995 AHYPO_004996 AHYPO_005014 AHYPO_005018 AHYPO_005058 AHYPO_005069 AHYPO_005098 AHYPO_005110 AHYPO_005111 AHYPO_005113 AHYPO_005116 AHYPO_005119 AHYPO_005213 AHYPO_005227 AHYPO_005273 AHYPO_005303
AHYPO_005368 AHYPO_005369 AHYPO_005386 AHYPO_005399 AHYPO_005442 AHYPO_005463 AHYPO_005464 AHYPO_005578 AHYPO_005623 AHYPO_005839 AHYPO_005931 AHYPO_005935 AHYPO_005944 AHYPO_005975 AHYPO_005978 AHYPO_006038 AHYPO_006062 AHYPO_006066 AHYPO_006083 AHYPO_006092 AHYPO_006125 AHYPO_006153 AHYPO_006157 AHYPO_006169 AHYPO_006221
AHYPO_006229 AHYPO_006242 AHYPO_006298 AHYPO_006306 AHYPO_006309 AHYPO_006338 AHYPO_006358 AHYPO_006411 AHYPO_006428 AHYPO_006514 AHYPO_006528 AHYPO_006568 AHYPO_006586 AHYPO_006598 AHYPO_006622 AHYPO_006708 AHYPO_006719 AHYPO_006751 AHYPO_006759 AHYPO_006802 AHYPO_006814 AHYPO_006844 AHYPO_006899 AHYPO_007006 AHYPO_007016
AHYPO_007126 AHYPO_007162 AHYPO_007208 AHYPO_007220 AHYPO_007225 AHYPO_007265 AHYPO_007266 AHYPO_007267 AHYPO_007275 AHYPO_007368 AHYPO_007441 AHYPO_007455 AHYPO_007492 AHYPO_007508 AHYPO_007600 AHYPO_007653 AHYPO_007671 AHYPO_007685 AHYPO_007692 AHYPO_007731 AHYPO_007835 AHYPO_007902 AHYPO_007955 AHYPO_008016 AHYPO_008035
AHYPO_008049 AHYPO_008123 AHYPO_008138 AHYPO_008141 AHYPO_008168 AHYPO_008172 AHYPO_008205 AHYPO_008226 AHYPO_008321 AHYPO_008354 AHYPO_008407 AHYPO_008417 AHYPO_008476 AHYPO_008498 AHYPO_008569 AHYPO_008581 AHYPO_008639 AHYPO_008664 AHYPO_008674 AHYPO_008675 AHYPO_008696 AHYPO_008707 AHYPO_008708 AHYPO_008768 AHYPO_008829
AHYPO_008835 AHYPO_008837 AHYPO_008939 AHYPO_008976 AHYPO_009013 AHYPO_009024 AHYPO_009036 AHYPO_009065 AHYPO_009080 AHYPO_009125 AHYPO_009133 AHYPO_009137 AHYPO_009140 AHYPO_009169 AHYPO_009177 AHYPO_009190 AHYPO_009262 AHYPO_009284 AHYPO_009299 AHYPO_009325 AHYPO_009407 AHYPO_009448 AHYPO_009466 AHYPO_009565 AHYPO_009597
AHYPO_009626 AHYPO_009648 AHYPO_009671 AHYPO_009707 AHYPO_009726 AHYPO_009753 AHYPO_009793 AHYPO_009811 AHYPO_009815 AHYPO_009847 AHYPO_009869 AHYPO_010111 AHYPO_010123 AHYPO_010141 AHYPO_010152 AHYPO_010172 AHYPO_010180 AHYPO_010265 AHYPO_010304 AHYPO_010315 AHYPO_010415 AHYPO_010496 AHYPO_010527 AHYPO_010747 AHYPO_010798
AHYPO_010816 AHYPO_010848 AHYPO_010882 AHYPO_010954 AHYPO_010977 AHYPO_011011 AHYPO_011046 AHYPO_011053 AHYPO_011091 AHYPO_011153 AHYPO_011171 AHYPO_011173 AHYPO_011220 AHYPO_011228 AHYPO_011245 AHYPO_011284 AHYPO_011309 AHYPO_011324 AHYPO_011401 AHYPO_011404 AHYPO_011546 AHYPO_011550 AHYPO_011585 AHYPO_011603 AHYPO_011623
AHYPO_011685 AHYPO_011700 AHYPO_011727 AHYPO_011763 AHYPO_011780 AHYPO_011808 AHYPO_011824 AHYPO_011829 AHYPO_011861 AHYPO_011914 AHYPO_011949 AHYPO_011955 AHYPO_011968 AHYPO_012021 AHYPO_012038 AHYPO_012054 AHYPO_012079 AHYPO_012144 AHYPO_012191 AHYPO_012262 AHYPO_012403 AHYPO_012422 AHYPO_012453 AHYPO_012490 AHYPO_012535
AHYPO_012539 AHYPO_012704 AHYPO_012773 AHYPO_012776 AHYPO_012860 AHYPO_012861 AHYPO_012876 AHYPO_012884 AHYPO_012980 AHYPO_013101 AHYPO_013252 AHYPO_013261 AHYPO_013267 AHYPO_013279 AHYPO_013285 AHYPO_013299 AHYPO_013306 AHYPO_013311 AHYPO_013326 AHYPO_013452 AHYPO_013469 AHYPO_013490 AHYPO_013499 AHYPO_013529 AHYPO_013578
AHYPO_013647 AHYPO_013734 AHYPO_013739 AHYPO_013751 AHYPO_013787 AHYPO_013798 AHYPO_013806 AHYPO_013852 AHYPO_013882 AHYPO_013908 AHYPO_014023 AHYPO_014033 AHYPO_014083 AHYPO_014094 AHYPO_014157 AHYPO_014198 AHYPO_014209 AHYPO_014238 AHYPO_014259 AHYPO_014354 AHYPO_014356 AHYPO_014426 AHYPO_014439 AHYPO_014460 AHYPO_014484
AHYPO_014647 AHYPO_014664 AHYPO_014670 AHYPO_014697 AHYPO_014748 AHYPO_014784 AHYPO_014829 AHYPO_014906 AHYPO_014936 AHYPO_014950 AHYPO_014958 AHYPO_014984 AHYPO_015066 AHYPO_015082 AHYPO_015113 AHYPO_015117 AHYPO_015128 AHYPO_015144 AHYPO_015154 AHYPO_015180 AHYPO_015202 AHYPO_015275 AHYPO_015276 AHYPO_015284 AHYPO_015296
AHYPO_015378 AHYPO_015406 AHYPO_015581 AHYPO_015658 AHYPO_015665 AHYPO_015705 AHYPO_015707 AHYPO_015745 AHYPO_015770 AHYPO_015774 AHYPO_015798 AHYPO_015812 AHYPO_015826 AHYPO_015857 AHYPO_015859 AHYPO_015925 AHYPO_015960 AHYPO_015984 AHYPO_016018 AHYPO_016036 AHYPO_016053 AHYPO_016058 AHYPO_016068 AHYPO_016084 AHYPO_016255
AHYPO_016266 AHYPO_016403 AHYPO_016417 AHYPO_016489 AHYPO_016517 AHYPO_016558 AHYPO_016605 AHYPO_016652 AHYPO_016664 AHYPO_016671 AHYPO_016711 AHYPO_016815 AHYPO_016822 AHYPO_016823 AHYPO_016830 AHYPO_016835 AHYPO_016879 AHYPO_016902 AHYPO_016912 AHYPO_016986 AHYPO_017034 AHYPO_017044 AHYPO_017074 AHYPO_017075 AHYPO_017103
AHYPO_017117 AHYPO_017161 AHYPO_017166 AHYPO_017167 AHYPO_017217 AHYPO_017268 AHYPO_017347 AHYPO_017376 AHYPO_017418 AHYPO_017430 AHYPO_017456 AHYPO_017457 AHYPO_017466 AHYPO_017467 AHYPO_017506 AHYPO_017549 AHYPO_017576 AHYPO_017669 AHYPO_017733 AHYPO_017735 AHYPO_017755 AHYPO_017779 AHYPO_017882 AHYPO_017885 AHYPO_017934
AHYPO_017956 AHYPO_017992 AHYPO_018016 AHYPO_018017 AHYPO_018041 AHYPO_018107 AHYPO_018115 AHYPO_018128 AHYPO_018145 AHYPO_018189 AHYPO_018191 AHYPO_018204 AHYPO_018262 AHYPO_018278 AHYPO_018495 AHYPO_018504 AHYPO_018520 AHYPO_018662 AHYPO_018729 AHYPO_018744 AHYPO_018753 AHYPO_018755 AHYPO_018767 AHYPO_018775 AHYPO_018801
AHYPO_018810 AHYPO_018841 AHYPO_018844 AHYPO_018859 AHYPO_018861 AHYPO_018949 AHYPO_018952 AHYPO_018954 AHYPO_018968 AHYPO_019005 AHYPO_019015 AHYPO_019063 AHYPO_019085 AHYPO_019117 AHYPO_019139 AHYPO_019159 AHYPO_019160 AHYPO_019173 AHYPO_019194 AHYPO_019226 AHYPO_019232 AHYPO_019282 AHYPO_019293 AHYPO_019371 AHYPO_019439
AHYPO_019444 AHYPO_019550 AHYPO_019584 AHYPO_019630 AHYPO_019738 AHYPO_019778 AHYPO_019833 AHYPO_019973 AHYPO_019997 AHYPO_020070 AHYPO_020117 AHYPO_020157 AHYPO_020236 AHYPO_020299 AHYPO_020342 AHYPO_020364 AHYPO_020628 AHYPO_020716 AHYPO_020729 AHYPO_020828 AHYPO_020844 AHYPO_020881 AHYPO_020882 AHYPO_020940 AHYPO_021017
AHYPO_021029 AHYPO_021045 AHYPO_021224 AHYPO_021239 AHYPO_021259 AHYPO_021281 AHYPO_021298 AHYPO_021384 AHYPO_021427 AHYPO_021474 AHYPO_021534 AHYPO_021562 AHYPO_021584 AHYPO_021589 AHYPO_021602 AHYPO_021605 AHYPO_021627 AHYPO_021643 AHYPO_021646 AHYPO_021698 AHYPO_021836 AHYPO_021839 AHYPO_021995 AHYPO_022097 AHYPO_022103
AHYPO_022115 AHYPO_022131 AHYPO_022170 AHYPO_022210 AHYPO_022239 AHYPO_022268 AHYPO_022313 AHYPO_022387 AHYPO_022441 AHYPO_022469 AHYPO_022491 AHYPO_022531 AHYPO_022650 AHYPO_022732 AHYPO_022735 AHYPO_022751 AHYPO_022760 AHYPO_022771 AHYPO_022833 AHYPO_022842 AHYPO_022869 AHYPO_023021
